Organism: Drosophila melanogaster

Inferred computationally, by protein orthology, from the curated human pathway; names of forms and residue numbers follow that pathway's proteins.

Steps in order:

1. Association of Nek2A with MCC:APC/C
Reaction: NEK2 + MCC:APC/C complex → Nek2A:MCC:APC/C complex
Compartment: cytosol
Where:
  MCC:APC/C complex = complex of hBUBR1:hBUB3:MAD2*:CDC20 complex, phosphorylated anaphase promoting complex (APC/C)
  hBUBR1:hBUB3:MAD2*:CDC20 complex = complex of mad2, fzy, BUB3, Homologues of BUB1B
  Homologues of BUB1B = any of BUB1B (BubR1), BUB1B
  phosphorylated anaphase promoting complex (APC/C) = complex of ida, CDC27, Ghost homologue of CDC26, shtd, UBE2S (CG8188), APC4, Ghost homologue of ANAPC16, CDC23, Ghost homologue of ANAPC15, CDC16, eff, lmgA, mr, Ubc2(2-193), APC10, APC7, vih
  Nek2A:MCC:APC/C complex = complex of NEK2, MCC:APC/C complex
References, PMID: 11742988, 16648845
Follows, from another pathway: Binding of the MCC complex to the APC/C complex
Next: step 2

2. Multiubiquitination of Nek2A
Reaction: 3 ubiquitin + Nek2A:MCC:APC/C complex → Multiubiquitinated Nek2A
Compartment: cytosol
Catalysed by: Nek2A:MCC:APC/C complex, ubiquitin-protein transferase activity (active unit: phosphorylated anaphase promoting complex (APC/C)) (EC 6.3.2.19)
Where:
  ubiquitin = any of UBI-P63E 12 (RpL40), Ubi-p5E(1-76), UBI-P63E 1, UBI-P63E 2, UBI-P63E 3, UBI-P63E 11 (RpS27A), RpS27A(77-152)
  Multiubiquitinated Nek2A = complex of 3 ubiquitin, Nek2A:MCC:APC/C complex
References, PMID: 11742988
Next: step 3

3. Degradation of multiubiquitinated Nek2A
Reaction: Multiubiquitinated Nek2A → 3 ubiquitin + MCC:APC/C complex
Compartment: cytosol
References, PMID: 11742988, 16648845

Participating genes (24): APC10, APC4, APC7, Bub1, Bub3, BubR1, CG8188, Cdc16, Cdc23, Cdc27, Nek2, RpL40, RpS27A, Ubc2, Ubi-p5E, Ubi-p63E, eff, fzy, ida, lmgA, mad2, mr, shtd, vih

These steps make up the pathway: APC-Cdc20 mediated degradation of Nek2A
Reactome R-DME-179409; GO: regulation of exit from mitosis (GO:0007096)

Parent pathway: APC:Cdc20 mediated degradation of cell cycle proteins prior to satisfation of the cell cycle checkpoint

References, PMID: 11742988, 16648845